Organism: Psittacicella gerlachiana. Proteins placed by automatic annotation (unreviewed entries).

Sub-pathway: prephenate from chorismate
Step 1 of 1: chorismate mutase (EC 5.4.99.5); prephenate dehydratase (EC 4.2.1.51). Genes: CKF59_01285 (A0A3A1YPB3)
  chorismate = prephenate [RHEA:13897]
  prephenate + H(+) = 3-phenylpyruvate + CO2 + H2O [RHEA:21648]

Pathway: prephenate biosynthesis (metabolic intermediate biosynthesis) in Psittacicella gerlachiana.
